superpathway of scopolin and esculin biosynthesis

Organism: Brassica rapa FPsc
Source: Brapa_FPscCyc table of 20180702 (computationally predicted pathway/genome database)

Identifier: PWY-7186
Synonyms: post-harvest physiological deterioration hydroxycoumarin and hydrocycoumarin glucoside biosynthesis; PPD hydroxycoumarin and hydrocycoumarin glucoside biosynthesis
Pathway class: Coumarins Biosynthesis
Sub-pathways: phenylpropanoid biosynthesis, initial reactions

Summary (from the reference record of this pathway):
General Background In cassava, rapid post-harvest physiological deterioration (PPD) causes significant losses for farmers each year. Cassava is an important staple food crop in developing countries and serves as the second highest source of calories in sub-Saharan Africa. Unfortunately, around a quarter of the annual cassava crop can be lost due to PPD in Africa [PMID 21526968]. Therefore, efforts are underway to characterize the biochemical pathways that contribute to PPD. The formation of scopolin,scopoletin, esculin, and esculetin begins in cassava plants shortly after they are cut and there is strong evidence that scopoletin contributes to the deterioration of cassava tubers. Scopoletin (7-hydroxy-6-methoxy coumarin) is a hydroxycoumarin. It is found in a number of plant species including Arabidopsis, cassava, sweet potato, sunflower, cotton and tobacco [PMID 19004461, 18547395]. Scopoletin is thought to be involved in plant defense responses. In tobacco, accumulation of scopoletin was shown to strongly correlate with tobacco mosaic virus-induced localized acquired resistance [PMID 12060240]. Scopoletin appears to have many pharmacological effects as well, such as antidepressant [PMID 20599906], anti-arthritic [PMID 21078410],and anti-gastro-esophageal inflammatory [PMID 21163341]. It may also help to ameliorate insulin resistance [PMID 20886413] treat of hypertriglyceridemia [PMID 17786283]. In addition, it was also shown to have antitermite activity [PMID 20563628]. About This Pathway Despite the importance of this pathway for plant and human health, many details on the reactions and enzymes involved in scopolin and scopoletin biosynythesis remain unclear, and may differ between different species. The first reaction, presumably catalyzed by a phenylalanine ammonia lyase in cassava, is likely found in all species. However, the downstream reactions including hydroxylations, isomerizations, etc., are generally less-well characterized and likely less conserved. For instance, genetic and biochemical evidence in Arabidopsis support the conclusion that in this species scopoletin is derived from feruloyl-CoA, not ferulate [PMID 18547395], as shown in the scopoletin biosynthesis parthway. However, experiments carried out using isotopically labeled substrates did not reveal a CoA dependence for scopolin biosynthesis in cassava as depicted in this pathway [PMID 19004461]. At least three different biosynthetic routes for scopolin have been suggested [PMID 19004461] however, isotopic feeding experiments reveal that the dominant pathway for scopolin biosynthesis proceeds through ferulate. In contrast, esculetin and esculin are primarily made via 2'4'-dihydroxycinnamate. Only a small amount of esculetin is methylated to form scopoletin in Manihot esculenta [PMID 19004461].

Reaction steps:
[phenylpropanoid biosynthesis, initial reactions]
1. L-phenylalanine => trans-cinnamate + ammonium (EC 4.3.1.25, 4.3.1.24; PHENYLALANINE-AMMONIA-LYASE-RXN)
   enzyme: phenylalanine ammonia-lyase, encoded by Brara.B00135, Brara.B00136, Brara.D00537, Brara.D01245, Brara.D02252, Brara.E00793, Brara.E03023, Brara.G01580, Brara.I03617
2. H+ + trans-cinnamate + dioxygen + NADPH => H2O + NADP+ + 4-coumarate (EC 1.14.13.11; TRANS-CINNAMATE-4-MONOOXYGENASE-RXN)
   enzyme: cinnamate 4-hydroxylase, encoded by Brara.C01560, Brara.C01561, Brara.D01819, Brara.D01820, Brara.E01283
3. 4-coumarate => (E)-2,4-dihydroxycinnamate (EC 1; RXN-14167)
   no enzyme is linked to this step in the database
4. (E)-2,4-dihydroxycinnamate => (Z)-2,4-dihydroxycinnamate (EC 5.2; RXN-14166)
   no enzyme is linked to this step in the database
5. (Z)-2,4-dihydroxycinnamate => umbelliferone (RXN-14168)
   no enzyme is linked to this step in the database
6. umbelliferone => esculetin (RXN-14165)
   no enzyme is linked to this step in the database
7. S-adenosyl-L-methionine + esculetin => scopoletin + S-adenosyl-L-homocysteine + H+ (EC 2.1.1; RXN-13473)
   no enzyme is linked to this step in the database
8. H+ + 4-coumarate + NADPH + dioxygen => trans-caffeate + H2O + NADP+ (EC 1.14.14.96; RXN-1103)
   enzyme: 4-coumarte,NADPH:oxygen oxidoreductase (3-hydroxylating), encoded by Brara.C02206, Brara.D02493, Brara.E00193, Brara.J02349
   follows step 2
9. S-adenosyl-L-methionine + trans-caffeate => H+ + ferulate + S-adenosyl-L-homocysteine (EC 2.1.1.68; RXN-1104)
   enzyme: caffeate O-methyltransferase, encoded by Brara.A01745, Brara.A01973, Brara.B01423, Brara.C01364, Brara.H00616, Brara.H00617, Brara.J00896, Brara.J00898, Brara.K00070
10. ferulate + 2-oxoglutarate + dioxygen => (E)-6'-hydroxyferulate + succinate + CO2 (RXN-14071)
   no enzyme is linked to this step in the database
11. (E)-6'-hydroxyferulate => (Z)-6'-hydroxyferulate (EC 5.2; RXN-14070)
   no enzyme is linked to this step in the database
12. (Z)-6'-hydroxyferulate => scopoletin (RXN-14072)
   no enzyme is linked to this step in the database
13. UDP-α-D-glucose + scopoletin => H+ + scopolin + UDP (EC 2.4.1.128; SCOPOLETIN-GLUCOSYLTRANSFERASE-RXN)
   enzyme: UDP-glucose:scopoletin O-β-D-glucosyltransferase, encoded by Brara.I04441, Brara.J00503, Brara.J01993
   follows step 7
14. esculetin + D-glucopyranose <=> esculin + H2O (EC 2.4.1; RXN-13470)
   enzyme: cichoriin transglucosylase (6-O-glucosyltransferase activity), encoded by Brara.A03576, Brara.C03281, Brara.C03418, Brara.E03100, Brara.K01359
   follows step 6

Genes (35): Brara.B00135, Brara.B00136, Brara.D00537, Brara.D01245, Brara.D02252, Brara.E00793, Brara.E03023, Brara.G01580, Brara.I03617, Brara.C01560, Brara.C01561, Brara.D01819, Brara.D01820, Brara.E01283, Brara.C02206, Brara.D02493, Brara.E00193, Brara.J02349, Brara.A01745, Brara.A01973, Brara.B01423, Brara.C01364, Brara.H00616, Brara.H00617, Brara.J00896, Brara.J00898, Brara.K00070, Brara.I04441, Brara.J00503, Brara.J01993, Brara.A03576, Brara.C03281, Brara.C03418, Brara.E03100, Brara.K01359
